MapMan bin: Photosynthesis > photorespiration > serine hydroxymethyltransferase (SHM)
Species: Salvia bowleyana
Database: MapMan bin assignment (PLAZA 5.0)
Identifier: 1.3.5
Parent bin: Photosynthesis > photorespiration

Genes assigned to this bin (5):
SalBow2G1573 SalBow3G0109 SalBow3G3997 SalBow7G0712 SalBow8G4593
